Pathway: D-Amino acid metabolism - Phaethon lepturus (White-tailed tropicbird)
KEGG pathway plet00470
Organism: Phaethon lepturus (White-tailed tropicbird) (Eukaryotes > Animals > Birds > other Neoaves)
Genes are placed on KEGG's reference pathway by orthology. The organism may not use every step.
Class: Metabolism > Metabolism of other amino acids

[Reactions]
- D-Aspartate => Oxaloacetate. D-Aspartate + H2O + Oxygen <=> Oxaloacetate + Ammonia + Hydrogen peroxide (R00359, EC 1.4.3.1). Catalysed by D-aspartate oxidase: DDO (104614053).
- D-Glutamine => D-Glutamate. D-Glutamine + H2O <=> D-Glutamate + Ammonia (R01579, EC 3.5.1.2). Catalysed by glutaminase: 104617451.
- D-Glutamate => 5-Oxo-D-proline. D-Glutamate <=> 5-Oxo-D-proline + H2O (R01583, EC 4.2.1.48). Catalysed by D-glutamate cyclase: DGLUCY (104625060).
- L-Serine <=> D-Serine (R00589, EC 5.1.1.18). Catalysed by serine racemase: SRR (104615187).
